One subsystem of AGORA2 Vibrio harveyi 1DA3, a genome-scale metabolic model of Vibrio harveyi 1DA3, version 2.01: 34 reactions and 21 genes.

1. D-alanine-polyphosphoribitol ligase
   45 D-alanine + 45 ATP + Prenol-45n teichoic acid => 45 AMP + 45 H2O + 45 Diphosphate + Prenol-45n teichoic acid-alanine substituted  (cytosol)
   Genes: unknown genes and (Vibrio_harveyi_1DA3__.RAST.CDS.4056 or Vibrio_harveyi_1DA3__.RAST.CDS.4055)
   MetaNetX MNXR28649

2. glucosamine-1-phosphate N-acetyltransferase, EC 2.3.1.157
   Acetyl-CoA + D-Glucosamine 1-phosphate => N-Acetyl-D-glucosamine 1-phosphate + CoA + H+  (cytosol)
   Genes: Vibrio_harveyi_1DA3__.RAST.CDS.1852 and Vibrio_harveyi_1DA3__.RAST.CDS.1852
   MetaNetX MNXR2417

3. glutamine synthetase (uaaAgld), EC 6.3.1.2
   ATP + Ammonium + Undecaprenyl-diphospho-N-acetylmuramoyl-(N-acetylglucosamine)-L-alanyl-D-glutamyl-L-lysyl-D-alanyl-D-alanine => ADP + H+ + phosphate + Undecaprenyl-diphospho-N-acetylmuramoyl-(N-acetylglucosamine)-L-alanyl-D-glutaminyl-L-lysyl-D-alanyl-D-alanine  (cytosol)
   Genes: Vibrio_harveyi_1DA3__.RAST.CDS.5400
   MetaNetX MNXR83019

4. Hexadecanoyl(palmitoyl)-glycerol-3-phosphate O-acyltransferase
   Glycerol 3-phosphate + fa6coa,Iso-C16:0 CoA Isohexadecanoyl-CoA <=> 1-hexadecanoyl-sn-glycerol 3-phosphate + CoA  (cytosol)
   Genes: Vibrio_harveyi_1DA3__.RAST.CDS.3086 or (Vibrio_harveyi_1DA3__.RAST.CDS.4452 and Vibrio_harveyi_1DA3__.RAST.CDS.2435)
   MetaNetX MNXR80496

5. phosphoglucosamine mutase, EC 5.4.2.10
   D-Glucosamine 1-phosphate <=> D-Glucosamine 6-phosphate  (cytosol)
   Genes: Vibrio_harveyi_1DA3__.RAST.CDS.2621
   MetaNetX MNXR4183

6. Stearoyl-glycerol-3-phosphate O-acyltransferase
   Glycerol 3-phosphate + Stearoyl-CoA (n-C18:0CoA) => 1-octadecanoyl-sn-glycerol 3-phosphate + CoA  (cytosol)
   Genes: Vibrio_harveyi_1DA3__.RAST.CDS.3086 or (Vibrio_harveyi_1DA3__.RAST.CDS.2435 and Vibrio_harveyi_1DA3__.RAST.CDS.4452)
   MetaNetX MNXR92341

7. Tetradecanoyl-CoA(myristoyl)-glycerol-3-phosphate O-acyltransferase
   Glycerol 3-phosphate + Tetradecanoyl-CoA (n-C14:0CoA) <=> 1-tetradecanoyl-sn-glycerol 3-phosphate + CoA  (cytosol)
   Genes: Vibrio_harveyi_1DA3__.RAST.CDS.3086 or (Vibrio_harveyi_1DA3__.RAST.CDS.4452 and Vibrio_harveyi_1DA3__.RAST.CDS.2435)
   MetaNetX MNXR28660

8. DTDP-4-Dehydrorhamnose 3, 5-Epimerase, EC 5.1.3.13
   dTDP-4-dehydro-6-deoxy-alpha-D-glucose(2-) => dTDP-4-dehydro-6-deoxy-L-mannose(2-)  (cytosol)
   MetaNetX MNXR74752

9. myristoyl-lipoteichoic acid synthesis (n=24), linked, N-acetylglucosamine substituted, EC 2.7.8.-
   Myristoyllipoteichoic acid (n=24), linked, unsubstituted + 24 UDP-N-acetyl-alpha-D-glucosamine(2-) <=> 24 H+ + Myristoyllipoteichoic acid (n=24), linked, N-acetyl-D-glucosamine + 24 UDP  (cytosol)
   Genes: Vibrio_harveyi_1DA3__.RAST.CDS.693
   MetaNetX MNXR67455

10. palmitoyl-lipoteichoic acid synthesis (n=24), linked, N-acetylglucosamine substituted, EC 2.7.8.-
   Palmitoyllipoteichoic acid (n=24), linked, unsubstituted + 24 UDP-N-acetyl-alpha-D-glucosamine(2-) <=> 24 H+ + Palmitoyllipoteichoic acid (n=24), linked, N-acetyl-D-glucosamine + 24 UDP  (cytosol)
   Genes: Vibrio_harveyi_1DA3__.RAST.CDS.693
   MetaNetX MNXR67454

11. stearoyl-lipoteichoic acid synthesis (n=24), linked, N-acetylglucosamine substituted, EC 2.7.8.-
   Stearoyllipoteichoic acid (n=24), linked, unsubstituted + 24 UDP-N-acetyl-alpha-D-glucosamine(2-) <=> 24 H+ + Stearoyllipoteichoic acid (n=24), linked, N-acetyl-D-glucosamine + 24 UDP  (cytosol)
   Genes: Vibrio_harveyi_1DA3__.RAST.CDS.693
   MetaNetX MNXR67456

12. anteisopentadecanoyl-lipoteichoic acid synthesis (n=24), linked, N-acetylglucosamine substituted, EC 2.7.8.-
   Anteisopentadecanoyllipoteichoic acid (n=24), linked, unsubstituted + 24 UDP-N-acetyl-alpha-D-glucosamine(2-) <=> Anteisopentadecanoyllipoteichoic acid (n=24), linked, N-acetyl-D-glucosamine + 24 H+ + 24 UDP  (cytosol)
   Genes: Vibrio_harveyi_1DA3__.RAST.CDS.693
   MetaNetX MNXR67461

13. anteisoheptadecanoyl-lipoteichoic acid synthesis (n=24), linked, N-acetylglucosamine substituted, EC 2.7.8.-
   Anteisoheptadecanoyllipoteichoic acid (n=24), linked, unsubstituted + 24 UDP-N-acetyl-alpha-D-glucosamine(2-) <=> Anteisoheptadecanoyllipoteichoic acid (n=24), linked, N-acetyl-D-glucosamine + 24 H+ + 24 UDP  (cytosol)
   Genes: Vibrio_harveyi_1DA3__.RAST.CDS.693
   MetaNetX MNXR67458

14. isotetradecanoyl-lipoteichoic acid synthesis (n=24), linked, N-acetylglucosamine substituted, EC 2.7.8.-
   Isotetradecanoyllipoteichoic acid (n=24), linked, unsubstituted + 24 UDP-N-acetyl-alpha-D-glucosamine(2-) <=> 24 H+ + Isotetradecanoyllipoteichoic acid (n=24), linked, N-acetyl-D-glucosamine + 24 UDP  (cytosol)
   Genes: Vibrio_harveyi_1DA3__.RAST.CDS.693
   MetaNetX MNXR67459

15. isopentadecanoyl-lipoteichoic acid synthesis (n=24), linked, N-acetylglucosamine substituted, EC 2.7.8.-
   Isopentadecanoyllipoteichoic acid (n=24), linked, unsubstituted + 24 UDP-N-acetyl-alpha-D-glucosamine(2-) <=> 24 H+ + Isopentadecanoyllipoteichoic acid (n=24), linked, N-acetyl-D-glucosamine + 24 UDP  (cytosol)
   Genes: Vibrio_harveyi_1DA3__.RAST.CDS.693
   MetaNetX MNXR67460

16. isohexadecanoyl-lipoteichoic acid synthesis (n=24), linked, N-acetylglucosamine substituted, EC 2.7.8.-
   Isohexadecanoyllipoteichoic acid (n=24), linked, unsubstituted + 24 UDP-N-acetyl-alpha-D-glucosamine(2-) <=> 24 H+ + Isohexadecanoyllipoteichoic acid (n=24), linked, N-acetyl-D-glucosamine + 24 UDP  (cytosol)
   Genes: Vibrio_harveyi_1DA3__.RAST.CDS.693
   MetaNetX MNXR67462

17. isoheptadecanoyl-lipoteichoic acid synthesis (n=24), linked, N-acetylglucosamine substituted, EC 2.7.8.-
   Isoheptadecanoyllipoteichoic acid (n=24), linked, unsubstituted + 24 UDP-N-acetyl-alpha-D-glucosamine(2-) <=> 24 H+ + Isoheptadecanoyllipoteichoic acid (n=24), linked, N-acetyl-D-glucosamine + 24 UDP  (cytosol)
   Genes: Vibrio_harveyi_1DA3__.RAST.CDS.693
   MetaNetX MNXR67457

18. teichuronic acid n=45 unlinked GalNAc-GlcA repeated
   45 UDP-N-acetyl-D-galactosamine(2-) + 45 UDP-D-glucuronate <=> 45 H+ + teichuronic acid (GlcA + GalNac, 45 repeating unit) + 45 UDP + 45 UMP  (cytosol)
   Genes: Vibrio_harveyi_1DA3__.RAST.CDS.690 and unknown genes
   MetaNetX MNXR67395

19. UDP-N-acetylenolpyruvoylglucosamine reductase, EC 1.1.1.158
   H+ + NADPH + UDP-N-acetyl-3-O-(1-carboxyvinyl)-D-glucosamine => NADP+ + UDP-N-acetylmuramate  (cytosol)
   Genes: Vibrio_harveyi_1DA3__.RAST.CDS.828
   MetaNetX MNXR55988

20. UDP-N-acetylmuramoyl-L-alanine synthetase, EC 6.3.2.8
   L-alanine + ATP + UDP-N-acetylmuramate => ADP + H+ + phosphate + UDP-N-acetylmuramoyl-L-alanine  (cytosol)
   Genes: Vibrio_harveyi_1DA3__.RAST.CDS.4500
   MetaNetX MNXR55986

21. UDP-N-acetylmuramoyl-L-alanyl-D-glutamate synthetase, EC 6.3.2.9
   ATP + D-Glutamate + UDP-N-acetylmuramoyl-L-alanine => ADP + H+ + phosphate + UDP-N-acetylmuramoyl-L-alanyl-D-glutamate  (cytosol)
   Genes: Vibrio_harveyi_1DA3__.RAST.CDS.4497
   MetaNetX MNXR5205

22. UDP-N-acetylmuramoyl-L-alanyl-D-glutamyl-meso-2,6-diaminopimelate synthetase, EC 6.3.2.13
   meso-2,6-Diaminoheptanedioate + ATP + UDP-N-acetylmuramoyl-L-alanyl-D-glutamate => ADP + H+ + phosphate + UDP-N-acetylmuramoyl-L-alanyl-D-gamma-glutamyl-meso-2,6-diaminopimelate  (cytosol)
   Genes: Vibrio_harveyi_1DA3__.RAST.CDS.4494
   MetaNetX MNXR5186

23. UDP-N-acetylmuramoyl-L-alanyl-D-glutamyl-meso-2,6-diaminopimeloyl-D-alanyl-D-alanine synthetase, EC 6.3.2.15
   D-Alanyl-D-alanine + ATP + UDP-N-acetylmuramoyl-L-alanyl-D-gamma-glutamyl-meso-2,6-diaminopimelate => ADP + H+ + phosphate + UDP-N-acetylmuramoyl-L-alanyl-D-glutamyl-meso-2,6-diaminopimeloyl-D-alanyl-D-alanine  (cytosol)
   MetaNetX MNXR5251

24. phospho-N-acetylmuramoyl-pentapeptide-transferase (meso-2,6-diaminopimelate), EC 2.7.8.13
   Undecaprenyl phosphate + UDP-N-acetylmuramoyl-L-alanyl-D-glutamyl-meso-2,6-diaminopimeloyl-D-alanyl-D-alanine => Undecaprenyl-diphospho-N-acetylmuramoyl-L-alanyl-D-glutamyl-meso-2,6-diaminopimeloyl-D-alanyl-D-alanine + UMP  (cytosol)
   Genes: Vibrio_harveyi_1DA3__.RAST.CDS.4496
   MetaNetX MNXR4101

25. UDP-N-acetylglucosamine-N-acetylmuramyl-(pentapeptide)pyrophosphoryl-undecaprenol N-acetylglucosamine transferase, EC 2.4.1.227
   UDP-N-acetyl-alpha-D-glucosamine(2-) + Undecaprenyl-diphospho-N-acetylmuramoyl-L-alanyl-D-glutamyl-meso-2,6-diaminopimeloyl-D-alanyl-D-alanine => H+ + Undecaprenyl-diphospho-N-acetylmuramoyl-(N-acetylglucosamine)-L-ala-D-glu-meso-2,6-diaminopimeloyl-D-ala-D-ala + UDP  (cytosol)
   Genes: Vibrio_harveyi_1DA3__.RAST.CDS.4499
   MetaNetX MNXR55985

26. glutamine synthetase (uaagmda), EC 6.3.1.2
   ATP + Ammonium + Undecaprenyl-diphospho-N-acetylmuramoyl-(N-acetylglucosamine)-L-ala-D-glu-meso-2,6-diaminopimeloyl-D-ala-D-ala => ADP + H+ + phosphate + Undecaprenyl-diphospho-N-acetylmuramoyl-(N-acetylglucosamine)-L-alanyl-D-glutaminyl-meso-2,6-diaminopimeloyl-D-alanyl-D-alanine  (cytosol)
   Genes: Vibrio_harveyi_1DA3__.RAST.CDS.5400
   MetaNetX MNXR83021

27. Peptidoglycan subunit synthesis
   Peptidoglycan polymer (n-1 subunits) + H+ + Undecaprenyl-diphospho-N-acetylmuramoyl-(N-acetylglucosamine)-L-ala-D-glu-meso-2,6-diaminopimeloyl-D-ala-D-ala => Peptidoglycan polymer (n subunits) + CO2 + Undecaprenyl diphosphate  (cytosol)
   Genes: Vibrio_harveyi_1DA3__.RAST.CDS.2583 or Vibrio_harveyi_1DA3__.RAST.CDS.3197
   MetaNetX MNXR67415

28. undecaprenyl-diphosphatase, EC 3.6.1.27
   H2O + Undecaprenyl diphosphate => H+ + phosphate + Undecaprenyl phosphate  (cytosol)
   Genes: Vibrio_harveyi_1DA3__.RAST.CDS.4455
   MetaNetX MNXR55989

29. UDP-N-acetylglucosamine:undecaprenylphosphate N-acetylglucosamine -1-phosphate transferase, EC 2.7.8.33
   UDP-N-acetyl-alpha-D-glucosamine(2-) + Undecaprenyl phosphate => UMP + Undecaprenyl diphospho N-acetyl-glucosamine  (cytosol)
   Genes: Vibrio_harveyi_1DA3__.RAST.CDS.693
   MetaNetX MNXR81467

30. phospho-N-acetylmuramoyl-pentapeptide-transferase (gamma-glutamate), EC 2.7.8.13
   UDP-N-acetylmuramoyl-L-alanyl-gamma-D-glutamyl-L-lysyl-D-alanyl-D-alanine + Undecaprenyl phosphate => Undecaprenyl-diphospho-N-acetylmuramoyl-L-alanyl-gamma-D-glutamyl-L-lysyl-D-alanyl-D-alanine + UMP  (cytosol)
   Genes: Vibrio_harveyi_1DA3__.RAST.CDS.4496
   MetaNetX MNXR55822

31. UDP-N-acetylglucosamine-N-acetylmuramyl-(pentapeptide)pyrophosphoryl-undecaprenol N-acetylglucosamine transferase, EC 2.4.1.227
   Undecaprenyl-diphospho-N-acetylmuramoyl-L-alanyl-gamma-D-glutamyl-L-lysyl-D-alanyl-D-alanine + UDP-N-acetyl-alpha-D-glucosamine(2-) => H+ + Undecaprenyl-diphospho-N-acetylmuramoyl-(N-acetylglucosamine)-L-alanyl-gamma-D-glutamyl-L-lysyl-D-alanyl-D-alanine + UDP  (cytosol)
   Genes: Vibrio_harveyi_1DA3__.RAST.CDS.4499
   MetaNetX MNXR55984

32. glutamine synthetase (uaaGgla), EC 6.3.1.2
   ATP + Ammonium + Undecaprenyl-diphospho-N-acetylmuramoyl-(N-acetylglucosamine)-L-alanyl-gamma-D-glutamyl-L-lysyl-D-alanyl-D-alanine => ADP + H+ + phosphate + Undecaprenyl-diphospho-N-acetylmuramoyl-(N-acetylglucosamine)-L-alanyl-D-isoglutaminyl-L-lysyl-D-alanyl-D-alanine  (cytosol)
   Genes: Vibrio_harveyi_1DA3__.RAST.CDS.5400
   MetaNetX MNXR83020

33. Undecaprenyl diphosphate synthase, EC 2.5.1.31
   Farnesyl diphosphate + 8 Isopentenyl diphosphate => 8 Diphosphate + Undecaprenyl diphosphate  (cytosol)
   Genes: Vibrio_harveyi_1DA3__.RAST.CDS.4105
   MetaNetX MNXR55990

34. URFGTT, EC 2.1.1.-
   2-Octaprenyl-6-methoxy-1,4-benzoquinone + S-Adenosyl-L-methionine => 2-Octaprenyl-3-methyl-6-methoxy-1,4-benzoquinone + S-Adenosyl-L-homocysteine + H+  (cytosol)
   Genes: Vibrio_harveyi_1DA3__.RAST.CDS.2740
   MetaNetX MNXR56039

Genes: Vibrio_harveyi_1DA3__.RAST.CDS.693, Vibrio_harveyi_1DA3__.RAST.CDS.4056, Vibrio_harveyi_1DA3__.RAST.CDS.4055, Vibrio_harveyi_1DA3__.RAST.CDS.1852, Vibrio_harveyi_1DA3__.RAST.CDS.5400, Vibrio_harveyi_1DA3__.RAST.CDS.3086, Vibrio_harveyi_1DA3__.RAST.CDS.4452, Vibrio_harveyi_1DA3__.RAST.CDS.2435, Vibrio_harveyi_1DA3__.RAST.CDS.4496, Vibrio_harveyi_1DA3__.RAST.CDS.2583, Vibrio_harveyi_1DA3__.RAST.CDS.3197, Vibrio_harveyi_1DA3__.RAST.CDS.2621, Vibrio_harveyi_1DA3__.RAST.CDS.690, Vibrio_harveyi_1DA3__.RAST.CDS.4494, Vibrio_harveyi_1DA3__.RAST.CDS.4499, Vibrio_harveyi_1DA3__.RAST.CDS.4497, Vibrio_harveyi_1DA3__.RAST.CDS.4500, Vibrio_harveyi_1DA3__.RAST.CDS.828, Vibrio_harveyi_1DA3__.RAST.CDS.4455, Vibrio_harveyi_1DA3__.RAST.CDS.4105, Vibrio_harveyi_1DA3__.RAST.CDS.2740

Subsystem: Cell wall biosynthesis